Glycerophospholipid metabolism in Legionella oakridgensis ATCC 33761 DSM 21215 ATCC 33761 DSM 21215 OR 10
Subsystem of EMBL GEMs Legionella oakridgensis ATCC 33761 DSM 21215 ATCC 33761 DSM 21215 OR 10, a genome-scale metabolic model of Legionella oakridgensis ATCC 33761 DSM 21215 ATCC 33761 DSM 21215 OR 10. It holds 104 reactions and 14 genes.
The model file names no subsystems; reactions are grouped by the subsystem or pathway that their identifiers have in BiGG, VMH, KEGG or MetaCyc, so a group may be only a fragment of its pathway.

1. Acyl-(acyl carrier protein):phosphate acyltransferase (C12:0) (ACPPAT120)
   Dodecanoyl-ACP (n-C12:0ACP) + H+ + Phosphate → Acyl carrier protein + Dodecanoly-phosphate (n-C12:0)  (cytosol)
   Genes: WP_035893637.1 or (WP_025385412.1 and WP_035893637.1)

2. Acyl-phosphate:glycerol-3-phosphate acyltransferase (C12:0) (APG3PAT120)
   Dodecanoly-phosphate (n-C12:0) + Glycerol 3-phosphate → 1-dodecanoyl-sn-glycerol 3-phosphate + H+ + Phosphate  (cytosol)
   Genes: WP_064101333.1

3. 1-tetradecanoyl-sn-glycerol 3-phosphate O-acyltransferase (n-C12:0) (AGPAT120), EC 2.3.1.51
   1-dodecanoyl-sn-glycerol 3-phosphate + Dodecanoyl-ACP (n-C12:0ACP) → Acyl carrier protein + 1,2-didodecanoyl-sn-glycerol 3-phosphate  (cytosol)
   Genes: WP_025384997.1

4. CDP-diacylglycerol synthetase (n-C12:0) (DASYN120), EC 2.7.7.41
   CTP + H+ + 1,2-didodecanoyl-sn-glycerol 3-phosphate → CDP-1,2-didodecanoylglycerol + Diphosphate  (cytosol)

5. Phosphatidylglycerol synthase (n-C12:0) (PGSA120), EC 2.7.8.5
   CDP-1,2-didodecanoylglycerol + Glycerol 3-phosphate → CMP + H+ + Phosphatidylglycerophosphate (didodecanoyl, n-C12:0)  (cytosol)
   Genes: WP_025385250.1 or WP_025386592.1

6. Phosphatidylglycerol phosphate phosphatase (n-C14:0) (PGPP120), EC 3.1.3.27
   H2O + Phosphatidylglycerophosphate (didodecanoyl, n-C12:0) → Phosphatidylglycerol (didodecanoyl, n-C12:0) + Phosphate  (cytosol)
   Genes: WP_025385332.1

7. Phosphatidylserine syntase (n-C12:0) (PSSA120), EC 2.7.8.8
   CDP-1,2-didodecanoylglycerol + L-Serine → CMP + H+ + Phosphatidylserine (didodecanoyl, n-C12:0)  (cytosol)
   Genes: WP_025385167.1

8. Phosphatidylserine decarboxylase (n-C12:0) (PSD120), EC 4.1.1.65
   H+ + Phosphatidylserine (didodecanoyl, n-C12:0) → CO2 + Phosphatidylethanolamine (didodecanoyl, n-C12:0)  (cytosol)
   Genes: WP_025386636.1

9. Acylphosphatase (C12:0) (APH120)
   Dodecanoly-phosphate (n-C12:0) + H2O → Dodecanoate (n-C12:0) + 2 H+ + Phosphate  (cytosol)
   Genes: WP_035895235.1

10. Acyl-(acyl carrier protein):phosphate acyltransferase (C14:0) (ACPPAT140)
   H+ + Myristoyl-ACP (n-C14:0ACP) + Phosphate → Acyl carrier protein + Tetradecanoyl-phosphate (n-C14:0)  (cytosol)
   Genes: WP_035893637.1 or (WP_025385412.1 and WP_035893637.1)

11. Acyl-phosphate:glycerol-3-phosphate acyltransferase (C14:0) (APG3PAT140)
   Glycerol 3-phosphate + Tetradecanoyl-phosphate (n-C14:0) → 1-tetradecanoyl-sn-glycerol 3-phosphate + H+ + Phosphate  (cytosol)
   Genes: WP_064101333.1

12. 1-tetradecanoyl-sn-glycerol 3-phosphate O-acyltransferase (n-C14:0) (AGPAT140), EC 2.3.1.51
   1-tetradecanoyl-sn-glycerol 3-phosphate + Myristoyl-ACP (n-C14:0ACP) → Acyl carrier protein + 1,2-ditetradecanoyl-sn-glycerol 3-phosphate  (cytosol)
   Genes: WP_025384997.1

13. CDP-diacylglycerol synthetase (n-C14:0) (DASYN140), EC 2.7.7.41
   CTP + H+ + 1,2-ditetradecanoyl-sn-glycerol 3-phosphate → CDP-1,2-ditetradecanoylglycerol + Diphosphate  (cytosol)

14. Phosphatidylglycerol synthase (n-C14:0) (PGSA140)
   CDP-1,2-ditetradecanoylglycerol + Glycerol 3-phosphate → CMP + H+ + Phosphatidylglycerophosphate (ditetradecanoyl, n-C14:0)  (cytosol)
   Genes: WP_025386592.1

15. Phosphatidylserine syntase (n-C14:0) (PSSA140)
   CDP-1,2-ditetradecanoylglycerol + L-Serine → CMP + H+ + Phosphatidylserine (ditetradecanoyl, n-C14:0)  (cytosol)

16. Phosphatidylserine decarboxylase (n-C14:0) (PSD140)
   H+ + Phosphatidylserine (ditetradecanoyl, n-C14:0) → CO2 + Phosphatidylethanolamine (ditetradecanoyl, n-C14:0)  (cytosol)
   Genes: WP_025386636.1

17. Acylphosphatase (C14:0) (APH140)
   H2O + Tetradecanoyl-phosphate (n-C14:0) → 2 H+ + Phosphate + Tetradecanoate (n-C14:0)  (cytosol)
   Genes: WP_035895235.1

18. 2-acyl-glycerophospho-glycerol acyltransferase (n-C14:0) (2AGPGAT140)
   2-Acyl-sn-glycero-3-phosphoglycerol (n-C14:0) + ATP + Tetradecanoate (n-C14:0) → AMP + Phosphatidylglycerol (ditetradecanoyl, n-C14:0) + Diphosphate  (cytosol)

19. Acyl-(acyl carrier protein):phosphate acyltransferase (C14:1) (ACPPAT141)
   H+ + Phosphate + Cis-tetradec-7-enoyl-[acyl-carrier protein] (n-C14:1) → Acyl carrier protein + Tetradecanoyl-phosphate (n-C14:1)  (cytosol)
   Genes: WP_035893637.1 or (WP_025385412.1 and WP_035893637.1)

20. Acyl-phosphate:glycerol-3-phosphate acyltransferase (C14:1) (APG3PAT141)
   Glycerol 3-phosphate + Tetradecanoyl-phosphate (n-C14:1) → 1-tetradec-7-enoyl-sn-glycerol 3-phosphate + H+ + Phosphate  (cytosol)
   Genes: WP_064101333.1

21. 1-tetradec-7-enoyl-sn-glycerol 3-phosphate O-acyltransferase (n-C14:1) (AGPAT141), EC 2.3.1.51
   1-tetradec-7-enoyl-sn-glycerol 3-phosphate + Cis-tetradec-7-enoyl-[acyl-carrier protein] (n-C14:1) → Acyl carrier protein + 1,2-ditetradec-7-enoyl-sn-glycerol 3-phosphate  (cytosol)
   Genes: WP_025384997.1

22. CDP-diacylglycerol synthetase (n-C14:1) (DASYN141), EC 2.7.7.41
   CTP + H+ + 1,2-ditetradec-7-enoyl-sn-glycerol 3-phosphate → CDP-1,2-ditetradec-7-enoylglycerol + Diphosphate  (cytosol)

23. Phosphatidylglycerol synthase (n-C14:1) (PGSA141)
   CDP-1,2-ditetradec-7-enoylglycerol + Glycerol 3-phosphate → CMP + H+ + Phosphatidylglycerophosphate (ditetradec-7-enoyl, n-C14:1)  (cytosol)
   Genes: WP_025386592.1

24. Phosphatidylserine syntase (n-C14:1) (PSSA141)
   CDP-1,2-ditetradec-7-enoylglycerol + L-Serine → CMP + H+ + Phosphatidylserine (ditetradec-7-enoyl, n-C14:1)  (cytosol)

25. Phosphatidylserine decarboxylase (n-C14:1) (PSD141)
   H+ + Phosphatidylserine (ditetradec-7-enoyl, n-C14:1) → CO2 + Phosphatidylethanolamine (ditetradec-7-enoyl, n-C14:1)  (cytosol)
   Genes: WP_025386636.1

26. Acyl-(acyl carrier protein):phosphate acyltransferase (C16:0) (ACPPAT160)
   H+ + Palmitoyl-ACP (n-C16:0ACP) + Phosphate → Acyl carrier protein + Hexadecanoyl-phosphate (n-C16:0)  (cytosol)
   Genes: WP_035893637.1 or (WP_025385412.1 and WP_035893637.1)

27. Acyl-phosphate:glycerol-3-phosphate acyltransferase (C16:0) (APG3PAT160)
   Glycerol 3-phosphate + Hexadecanoyl-phosphate (n-C16:0) → 1-hexadecanoyl-sn-glycerol 3-phosphate + H+ + Phosphate  (cytosol)
   Genes: WP_064101333.1

28. 1-hexadecanoyl-sn-glycerol 3-phosphate O-acyltransferase (n-C16:0) (AGPAT160), EC 2.3.1.51
   1-hexadecanoyl-sn-glycerol 3-phosphate + Palmitoyl-ACP (n-C16:0ACP) → Acyl carrier protein + 1,2-dihexadecanoyl-sn-glycerol 3-phosphate  (cytosol)
   Genes: WP_025384997.1

29. CDP-diacylglycerol synthetase (n-C16:0) (DASYN160), EC 2.7.7.41
   CTP + H+ + 1,2-dihexadecanoyl-sn-glycerol 3-phosphate → CDP-1,2-dihexadecanoylglycerol + Diphosphate  (cytosol)

30. Phosphatidylglycerol synthase (n-C16:0) (PGSA160), EC 2.7.8.5
   CDP-1,2-dihexadecanoylglycerol + Glycerol 3-phosphate → CMP + H+ + Phosphatidylglycerophosphate (dihexadecanoyl, n-C16:0)  (cytosol)
   Genes: WP_025385250.1 or WP_025386592.1

31. Phosphatidylglycerol phosphate phosphatase (n-C16:0) (PGPP160), EC 3.1.3.27
   H2O + Phosphatidylglycerophosphate (dihexadecanoyl, n-C16:0) → Phosphatidylglycerol (dihexadecanoyl, n-C16:0) + Phosphate  (cytosol)
   Genes: WP_025385332.1

32. Phosphatidylserine syntase (n-C16:0) (PSSA160), EC 2.7.8.8
   CDP-1,2-dihexadecanoylglycerol + L-Serine → CMP + H+ + Phosphatidylserine (dihexadecanoyl, n-C16:0)  (cytosol)
   Genes: WP_025385167.1

33. Phosphatidylserine decarboxylase (n-C16:0) (PSD160), EC 4.1.1.65
   H+ + Phosphatidylserine (dihexadecanoyl, n-C16:0) → CO2 + Phosphatidylethanolamine (dihexadecanoyl, n-C16:0)  (cytosol)
   Genes: WP_025386636.1

34. Acylphosphatase (C16:0) (APH160)
   H2O + Hexadecanoyl-phosphate (n-C16:0) → 2 H+ + Hexadecanoate (n-C16:0) + Phosphate  (cytosol)
   Genes: WP_035895235.1

35. Acyl-(acyl carrier protein):phosphate acyltransferase (C16:1) (ACPPAT161)
   H+ + Cis-hexadec-9-enoyl-[acyl-carrier protein] (n-C16:1) + Phosphate → Acyl carrier protein + Hexadecanoyl-phosphate (n-C16:1)  (cytosol)
   Genes: WP_035893637.1 or (WP_025385412.1 and WP_035893637.1)

36. Acyl-phosphate:glycerol-3-phosphate acyltransferase (C16:1) (APG3PAT161)
   Glycerol 3-phosphate + Hexadecanoyl-phosphate (n-C16:1) → 1-hexadec-9-enoyl-sn-glycerol 3-phosphate + H+ + Phosphate  (cytosol)
   Genes: WP_064101333.1

37. 1-hexadec-7-enoyl-sn-glycerol 3-phosphate O-acyltransferase (n-C16:1) (AGPAT161), EC 2.3.1.51
   1-hexadec-9-enoyl-sn-glycerol 3-phosphate + Cis-hexadec-9-enoyl-[acyl-carrier protein] (n-C16:1) → Acyl carrier protein + 1,2-dihexadec-9-enoyl-sn-glycerol 3-phosphate  (cytosol)
   Genes: WP_025384997.1

38. CDP-diacylglycerol synthetase (n-C16:1) (DASYN161), EC 2.7.7.41
   CTP + H+ + 1,2-dihexadec-9-enoyl-sn-glycerol 3-phosphate → CDP-1,2-dihexadec-9-enoylglycerol + Diphosphate  (cytosol)

39. Phosphatidylglycerol synthase (n-C16:1) (PGSA161), EC 2.7.8.5
   CDP-1,2-dihexadec-9-enoylglycerol + Glycerol 3-phosphate → CMP + H+ + Phosphatidylglycerophosphate (dihexadec-9-enoyl, n-C16:1)  (cytosol)
   Genes: WP_025385250.1 or WP_025386592.1

40. Phosphatidylglycerol phosphate phosphatase (n-C16:1) (PGPP161), EC 3.1.3.27
   H2O + Phosphatidylglycerophosphate (dihexadec-9-enoyl, n-C16:1) → Phosphatidylglycerol (dihexadec-9-enoyl, n-C16:1) + Phosphate  (cytosol)
   Genes: WP_025385332.1

41. Phosphatidylserine syntase (n-C16:1) (PSSA161), EC 2.7.8.8
   CDP-1,2-dihexadec-9-enoylglycerol + L-Serine → CMP + H+ + Phosphatidylserine (dihexadec-9-enoyl, n-C16:1)  (cytosol)
   Genes: WP_025385167.1

42. Phosphatidylserine decarboxylase (n-C16:1) (PSD161), EC 4.1.1.65
   H+ + Phosphatidylserine (dihexadec-9-enoyl, n-C16:1) → CO2 + Phosphatidylethanolamine (dihexadec-9enoyl, n-C16:1)  (cytosol)
   Genes: WP_025386636.1

43. Acylphosphatase (C16:1) (APH161)
   H2O + Hexadecanoyl-phosphate (n-C16:1) → 2 H+ + Hexadecenoate (n-C16:1) + Phosphate  (cytosol)
   Genes: WP_035895235.1

44. Acyl-(acyl carrier protein):phosphate acyltransferase (C18:0) (ACPPAT180)
   H+ + Octadecanoyl-ACP (n-C18:0ACP) + Phosphate → Acyl carrier protein + Octadecanoyl-phosphate (n-C18:0)  (cytosol)
   Genes: WP_035893637.1 or (WP_025385412.1 and WP_035893637.1)

45. Acyl-phosphate:glycerol-3-phosphate acyltransferase (C18:0) (APG3PAT180)
   Glycerol 3-phosphate + Octadecanoyl-phosphate (n-C18:0) → 1-octadecanoyl-sn-glycerol 3-phosphate + H+ + Phosphate  (cytosol)
   Genes: WP_064101333.1

46. 1-octadecanoyl-sn-glycerol 3-phosphate O-acyltransferase (n-C18:0) (AGPAT180), EC 2.3.1.51
   1-octadecanoyl-sn-glycerol 3-phosphate + Octadecanoyl-ACP (n-C18:0ACP) → Acyl carrier protein + 1,2-dioctadecanoyl-sn-glycerol 3-phosphate  (cytosol)
   Genes: WP_025384997.1

47. CDP-diacylglycerol synthetase (n-C18:0) (DASYN180), EC 2.7.7.41
   CTP + H+ + 1,2-dioctadecanoyl-sn-glycerol 3-phosphate → CDP-1,2-dioctadecanoylglycerol + Diphosphate  (cytosol)

48. Phosphatidylglycerol synthase (n-C18:0) (PGSA180), EC 2.7.8.5
   CDP-1,2-dioctadecanoylglycerol + Glycerol 3-phosphate → CMP + H+ + Phosphatidylglycerophosphate (dioctadecanoyl, n-C18:0)  (cytosol)
   Genes: WP_025385250.1 or WP_025386592.1

49. Phosphatidylglycerol phosphate phosphatase (n-C18:0) (PGPP180), EC 3.1.3.27
   H2O + Phosphatidylglycerophosphate (dioctadecanoyl, n-C18:0) → Phosphatidylglycerol (dioctadecanoyl, n-C18:0) + Phosphate  (cytosol)
   Genes: WP_025385332.1

50. Phosphatidylserine syntase (n-C18:0) (PSSA180), EC 2.7.8.8
   CDP-1,2-dioctadecanoylglycerol + L-Serine → CMP + H+ + Phosphatidylserine (dioctadecanoyl, n-C18:0)  (cytosol)
   Genes: WP_025385167.1

51. Phosphatidylserine decarboxylase (n-C18:0) (PSD180), EC 4.1.1.65
   H+ + Phosphatidylserine (dioctadecanoyl, n-C18:0) → CO2 + Phosphatidylethanolamine (dioctadecanoyl, n-C18:0)  (cytosol)
   Genes: WP_025386636.1

52. Acyl-(acyl carrier protein):phosphate acyltransferase (C18:1) (ACPPAT181)
   H+ + Cis-octadec-11-enoyl-[acyl-carrier protein] (n-C18:1) + Phosphate → Acyl carrier protein + Octadecanoyl-phosphate (n-C18:1)  (cytosol)
   Genes: WP_035893637.1 or (WP_025385412.1 and WP_035893637.1)

53. Acyl-phosphate:glycerol-3-phosphate acyltransferase (C18:1) (APG3PAT181)
   Glycerol 3-phosphate + Octadecanoyl-phosphate (n-C18:1) → 1-octadec-11-enoyl-sn-glycerol 3-phosphate + H+ + Phosphate  (cytosol)
   Genes: WP_064101333.1

54. 1-octadec-7-enoyl-sn-glycerol 3-phosphate O-acyltransferase (n-C18:1) (AGPAT181), EC 2.3.1.51
   1-octadec-11-enoyl-sn-glycerol 3-phosphate + Cis-octadec-11-enoyl-[acyl-carrier protein] (n-C18:1) → Acyl carrier protein + 1,2-dioctadec-11-enoyl-sn-glycerol 3-phosphate  (cytosol)
   Genes: WP_025384997.1

55. CDP-diacylglycerol synthetase (n-C18:1) (DASYN181), EC 2.7.7.41
   CTP + H+ + 1,2-dioctadec-11-enoyl-sn-glycerol 3-phosphate → CDP-1,2-dioctadec-11-enoylglycerol + Diphosphate  (cytosol)

56. Phosphatidylglycerol synthase (n-C18:1) (PGSA181), EC 2.7.8.5
   CDP-1,2-dioctadec-11-enoylglycerol + Glycerol 3-phosphate → CMP + H+ + Phosphatidylglycerophosphate (dioctadec-11-enoyl, n-C18:1)  (cytosol)
   Genes: WP_025385250.1 or WP_025386592.1

57. Phosphatidylglycerol phosphate phosphatase (n-C18:1) (PGPP181), EC 3.1.3.27
   H2O + Phosphatidylglycerophosphate (dioctadec-11-enoyl, n-C18:1) → Phosphatidylglycerol (dioctadec-11-enoyl, n-C18:1) + Phosphate  (cytosol)
   Genes: WP_025385332.1

58. Phosphatidylserine syntase (n-C18:1) (PSSA181), EC 2.7.8.8
   CDP-1,2-dioctadec-11-enoylglycerol + L-Serine → CMP + H+ + Phosphatidylserine (dioctadec-11-enoyl, n-C18:1)  (cytosol)
   Genes: WP_025385167.1

59. Phosphatidylserine decarboxylase (n-C18:1) (PSD181), EC 4.1.1.65
   H+ + Phosphatidylserine (dioctadec-11-enoyl, n-C18:1) → CO2 + Phosphatidylethanolamine (dioctadec-11-enoyl, n-C18:1)  (cytosol)
   Genes: WP_025386636.1

60. Acylphosphatase (C18:1) (APH181)
   H2O + Octadecanoyl-phosphate (n-C18:1) → 2 H+ + Octadecenoate (n-C18:1) + Phosphate  (cytosol)
   Genes: WP_035895235.1

61. Diacylglycerol kinase (n-C16:1) (DAGK161)
   1,2-Diacyl-sn-glycerol (dihexadec-9-enoyl, n-C16:1) + ATP → ADP + H+ + 1,2-dihexadec-9-enoyl-sn-glycerol 3-phosphate  (cytosol)

62. Diacylglycerol kinase (n-C18:1) (DAGK181)
   1,2-Diacyl-sn-glycerol (dioctadec-11-enoyl, n-C18:1) + ATP → ADP + H+ + 1,2-dioctadec-11-enoyl-sn-glycerol 3-phosphate  (cytosol)

63. Glycerophosphodiester phosphodiesterase (Glycerophosphoglycerol) (GPDDA4), EC 3.1.4.46
   Glycerophosphoglycerol + H2O → Glycerol + Glycerol 3-phosphate + H+  (cytosol)
   Genes: WP_025385906.1

64. Glycerol-3-phosphate dehydrogenase (NAD) (G3PD1), EC 1.1.1.94
   Glycerol 3-phosphate + NAD+ ⇌ Dihydroxyacetone phosphate + H+ + NADH  (cytosol)
   Genes: WP_081726596.1

65. Glycerol-3-phosphate dehydrogenase (NADP) (G3PD2_1), EC 1.1.1.94
   Dihydroxyacetone phosphate + H+ + NADPH → Glycerol 3-phosphate + NADP+  (cytosol)
   Genes: WP_025386243.1

66. Lysophospholipase L2 (2-acylglycerophosphoethanolamine, n-C14:1) (LPLIPAL2E141)
   2-Acyl-sn-glycero-3-phosphoethanolamine (n-C14:1) + H2O → Sn-Glycero-3-phosphoethanolamine + H+ + Tetradecenoate (n-C14:1)  (cytosol)

67. Glycerophosphodiester phosphodiesterase (Glycerophosphoethanolamine) (GPDDA2), EC 3.1.4.46
   Sn-Glycero-3-phosphoethanolamine + H2O → Ethanolamine + Glycerol 3-phosphate + H+  (cytosol)
   Genes: WP_025385906.1 or WP_025386638.1

68. 2-acyl-glycerophospho-glycerol acyltransferase (n-C14:1) (2AGPGAT141)
   2-Acyl-sn-glycero-3-phosphoglycerol (n-C14:1) + ATP + Tetradecenoate (n-C14:1) → AMP + Phosphatidylglycerol (ditetradec-7-enoyl, n-C14:1) + Diphosphate  (cytosol)

69. Phosphatidylglycerol phosphate phosphatase (periplasm, n-C14:0) (PGPP120pp), EC 3.1.3.27
   H2O + Phosphatidylglycerophosphate (didodecanoyl, n-C12:0) → Phosphatidylglycerol (didodecanoyl, n-C12:0) + Phosphate  (periplasm)
   Genes: WP_025385332.1

70. Phospholipase A2 (phosphatidylglycerol, n-C12:0) (periplasm) (PLIPA2G120pp)
   H2O + Phosphatidylglycerol (didodecanoyl, n-C12:0) → 1-Acyl-sn-glycero-3-phosphoglycerol (n-C12:0) + Dodecanoate (n-C12:0) + H+  (periplasm)

71. Lysophospholipase L1 (2-acylglycerophosphoglycerol, n-C12:0) (periplasm) (LPLIPAL1G120pp)
   1-Acyl-sn-glycero-3-phosphoglycerol (n-C12:0) + H2O → Dodecanoate (n-C12:0) + Glycerophosphoglycerol + H+  (periplasm)

72. Phosphatidylglycerol phosphate phosphatase (periplasm, n-C14:0) (PGPP140pp)
   H2O + Phosphatidylglycerophosphate (ditetradecanoyl, n-C14:0) → Phosphatidylglycerol (ditetradecanoyl, n-C14:0) + Phosphate  (periplasm)

73. Phospholipase A1 (phosphatidylglycerol, n-C14:0) (periplasm) (PLIPA1G140pp)
   H2O + Phosphatidylglycerol (ditetradecanoyl, n-C14:0) → 2-Acyl-sn-glycero-3-phosphoglycerol (n-C14:0) + H+ + Tetradecanoate (n-C14:0)  (periplasm)

74. Phospholipase A2 (phosphatidylglycerol, n-C14:0) (periplasm) (PLIPA2G140pp)
   H2O + Phosphatidylglycerol (ditetradecanoyl, n-C14:0) → 1-Acyl-sn-glycero-3-phosphoglycerol (n-C14:0) + H+ + Tetradecanoate (n-C14:0)  (periplasm)

75. Lysophospholipase L1 (2-acylglycerophosphoglycerol, n-C14:0) (periplasm) (LPLIPAL1G140pp)
   1-Acyl-sn-glycero-3-phosphoglycerol (n-C14:0) + H2O → Glycerophosphoglycerol + H+ + Tetradecanoate (n-C14:0)  (periplasm)

76. Phosphatidylglycerol phosphate phosphatase (periplasm, n-C14:1) (PGPP141pp)
   H2O + Phosphatidylglycerophosphate (ditetradec-7-enoyl, n-C14:1) → Phosphatidylglycerol (ditetradec-7-enoyl, n-C14:1) + Phosphate  (periplasm)

77. Phospholipase A1 (phosphatidylglycerol, n-C14:1) (periplasm) (PLIPA1G141pp)
   H2O + Phosphatidylglycerol (ditetradec-7-enoyl, n-C14:1) → 2-Acyl-sn-glycero-3-phosphoglycerol (n-C14:1) + H+ + Tetradecenoate (n-C14:1)  (periplasm)

78. Phospholipase A2 (phosphatidylglycerol, n-C14:1) (periplasm) (PLIPA2G141pp)
   H2O + Phosphatidylglycerol (ditetradec-7-enoyl, n-C14:1) → 1-Acyl-sn-glycero-3-phosphoglycerol (n-C14:1) + H+ + Tetradecenoate (n-C14:1)  (periplasm)

79. Lysophospholipase L1 (2-acylglycerophosphoglycerol, n-C14:1) (periplasm) (LPLIPAL1G141pp)
   1-Acyl-sn-glycero-3-phosphoglycerol (n-C14:1) + H2O → Glycerophosphoglycerol + H+ + Tetradecenoate (n-C14:1)  (periplasm)

80. Phosphatidylglycerol phosphate phosphatase (periplasm, n-C16:0) (PGPP160pp), EC 3.1.3.27
   H2O + Phosphatidylglycerophosphate (dihexadecanoyl, n-C16:0) → Phosphatidylglycerol (dihexadecanoyl, n-C16:0) + Phosphate  (periplasm)
   Genes: WP_025385332.1

81. Phospholipase A2 (phosphatidylglycerol, n-C16:0) (periplasm) (PLIPA2G160pp)
   H2O + Phosphatidylglycerol (dihexadecanoyl, n-C16:0) → 1-Acyl-sn-glycero-3-phosphoglycerol (n-C16:0) + H+ + Hexadecanoate (n-C16:0)  (periplasm)

82. Lysophospholipase L1 (2-acylglycerophosphoglycerol, n-C16:0) (periplasm) (LPLIPAL1G160pp)
   1-Acyl-sn-glycero-3-phosphoglycerol (n-C16:0) + H2O → Glycerophosphoglycerol + H+ + Hexadecanoate (n-C16:0)  (periplasm)

83. Phosphatidylglycerol phosphate phosphatase (periplasm, n-C16:1) (PGPP161pp), EC 3.1.3.27
   H2O + Phosphatidylglycerophosphate (dihexadec-9-enoyl, n-C16:1) → Phosphatidylglycerol (dihexadec-9-enoyl, n-C16:1) + Phosphate  (periplasm)
   Genes: WP_025385332.1

84. Cardiolipin synthase (periplasmic, n-C16:1) (CLPNS161pp)
   2 Phosphatidylglycerol (dihexadec-9-enoyl, n-C16:1) ⇌ Cardiolipin (tetrahexadec-9-enoyl, n-C16:1) + Glycerol  (periplasm)

85. Cardiolipin hydrolase (periplasm, n-C16:1) (CLPNH161pp)
   Cardiolipin (tetrahexadec-9-enoyl, n-C16:1) + H2O → H+ + 1,2-dihexadec-9-enoyl-sn-glycerol 3-phosphate + Phosphatidylglycerol (dihexadec-9-enoyl, n-C16:1)  (periplasm)

86. Phosphatidate phosphatase (periplasmic, n-C16:1) (PAPA161pp)
   H2O + 1,2-dihexadec-9-enoyl-sn-glycerol 3-phosphate → 1,2-Diacyl-sn-glycerol (dihexadec-9-enoyl, n-C16:1) + Phosphate  (periplasm)

87. Phospholipase A2 (phosphatidylglycerol, n-C16:1) (periplasm) (PLIPA2G161pp)
   H2O + Phosphatidylglycerol (dihexadec-9-enoyl, n-C16:1) → 1-Acyl-sn-glycero-3-phosphoglycerol (n-C16:1) + H+ + Hexadecenoate (n-C16:1)  (periplasm)

88. Lysophospholipase L1 (2-acylglycerophosphoglycerol, n-C16:1) (periplasm) (LPLIPAL1G161pp)
   1-Acyl-sn-glycero-3-phosphoglycerol (n-C16:1) + H2O → Glycerophosphoglycerol + H+ + Hexadecenoate (n-C16:1)  (periplasm)

89. Phosphatidylglycerol phosphate phosphatase (periplasm, n-C18:0) (PGPP180pp), EC 3.1.3.27
   H2O + Phosphatidylglycerophosphate (dioctadecanoyl, n-C18:0) → Phosphatidylglycerol (dioctadecanoyl, n-C18:0) + Phosphate  (periplasm)
   Genes: WP_025385332.1

90. Phospholipase A2 (phosphatidylglycerol, n-C18:0) (periplasm) (PLIPA2G180pp)
   H2O + Phosphatidylglycerol (dioctadecanoyl, n-C18:0) → 1-Acyl-sn-glycero-3-phosphoglycerol (n-C18:0) + H+ + Octadecanoate (n-C18:0)  (periplasm)

91. Lysophospholipase L1 (2-acylglycerophosphoglycerol, n-C18:0) (periplasm) (LPLIPAL1G180pp)
   1-Acyl-sn-glycero-3-phosphoglycerol (n-C18:0) + H2O → Glycerophosphoglycerol + H+ + Octadecanoate (n-C18:0)  (periplasm)

92. Phosphatidylglycerol phosphate phosphatase (periplasm, n-C18:1) (PGPP181pp), EC 3.1.3.27
   H2O + Phosphatidylglycerophosphate (dioctadec-11-enoyl, n-C18:1) → Phosphatidylglycerol (dioctadec-11-enoyl, n-C18:1) + Phosphate  (periplasm)
   Genes: WP_025385332.1

93. Phospholipase A2 (phosphatidylglycerol, n-C18:1) (periplasm) (PLIPA2G181pp)
   H2O + Phosphatidylglycerol (dioctadec-11-enoyl, n-C18:1) → 1-Acyl-sn-glycero-3-phosphoglycerol (n-C18:1) + H+ + Octadecenoate (n-C18:1)  (periplasm)

94. Lysophospholipase L1 (2-acylglycerophosphoglycerol, n-C18:1) (periplasm) (LPLIPAL1G181pp)
   1-Acyl-sn-glycero-3-phosphoglycerol (n-C18:1) + H2O → Glycerophosphoglycerol + H+ + Octadecenoate (n-C18:1)  (periplasm)

95. Phospholipase A1 (phosphatidylethanolamine, n-C14:1) (periplasm) (PLIPA1E141pp)
   H2O + Phosphatidylethanolamine (ditetradec-7-enoyl, n-C14:1) → 2-Acyl-sn-glycero-3-phosphoethanolamine (n-C14:1) + H+ + Tetradecenoate (n-C14:1)  (periplasm)

96. Phospholipase A2 (phosphatidylethanolamine, n-C12:0) (periplasm) (PLIPA2E120pp)
   H2O + Phosphatidylethanolamine (didodecanoyl, n-C12:0) → 1-Acyl-sn-glycero-3-phosphoethanolamine (n-C12:0) + Dodecanoate (n-C12:0) + H+  (periplasm)

97. Lysophospholipase L1 (2-acylglycerophosphoethanolamine, n-C12:0) (periplasm) (LPLIPAL1E120pp)
   1-Acyl-sn-glycero-3-phosphoethanolamine (n-C12:0) + H2O → Dodecanoate (n-C12:0) + Sn-Glycero-3-phosphoethanolamine + H+  (periplasm)

98. Phospholipase A2 (phosphatidylethanolamine, n-C14:0) (periplasm) (PLIPA2E140pp)
   H2O + Phosphatidylethanolamine (ditetradecanoyl, n-C14:0) → 1-Acyl-sn-glycero-3-phosphoethanolamine (n-C14:0) + H+ + Tetradecanoate (n-C14:0)  (periplasm)

99. Lysophospholipase L1 (2-acylglycerophosphoethanolamine, n-C14:0) (periplasm) (LPLIPAL1E140pp)
   1-Acyl-sn-glycero-3-phosphoethanolamine (n-C14:0) + H2O → Sn-Glycero-3-phosphoethanolamine + H+ + Tetradecanoate (n-C14:0)  (periplasm)

100. Phospholipase A2 (phosphatidylethanolamine, n-C16:0) (periplasm) (PLIPA2E160pp)
   H2O + Phosphatidylethanolamine (dihexadecanoyl, n-C16:0) → 1-Acyl-sn-glycero-3-phosphoethanolamine (n-C16:0) + H+ + Hexadecanoate (n-C16:0)  (periplasm)

101. Lysophospholipase L1 (2-acylglycerophosphoethanolamine, n-C16:0) (periplasm) (LPLIPAL1E160pp)
   1-Acyl-sn-glycero-3-phosphoethanolamine (n-C16:0) + H2O → Sn-Glycero-3-phosphoethanolamine + H+ + Hexadecanoate (n-C16:0)  (periplasm)

102. Phospholipase A2 (phosphatidylethanolamine, n-C18:0) (periplasm) (PLIPA2E180pp)
   H2O + Phosphatidylethanolamine (dioctadecanoyl, n-C18:0) → 1-Acyl-sn-glycero-3-phosphoethanolamine (n-C18:0) + H+ + Octadecanoate (n-C18:0)  (periplasm)

103. Lysophospholipase L1 (2-acylglycerophosphoethanolamine, n-C18:0) (periplasm) (LPLIPAL1E180pp)
   1-Acyl-sn-glycero-3-phosphoethanolamine (n-C18:0) + H2O → Sn-Glycero-3-phosphoethanolamine + H+ + Octadecanoate (n-C18:0)  (periplasm)

104. Sulfite reductase (SO3R)
   5 H+ + 3 NADH + Sulfite → 3 H2O + Hydrogen sulfide + 3 NAD+  (cytosol)